MapMan bin: Protein biosynthesis > ribosome biogenesis > large ribosomal subunit (LSU) > LSU processome > 60S ribosomal subunit cytoplasmic maturation > ribosome assembly factor (eIF6)
Species: Eucalyptus grandis
Database: MapMan bin assignment (PLAZA 5.0)
Identifier: 17.1.2.2.3.8
Parent bin: Protein biosynthesis > ribosome biogenesis > large ribosomal subunit (LSU) > LSU processome > 60S ribosomal subunit cytoplasmic maturation

Genes assigned to this bin (1):
- LOC104422858 (eukaryotic translation initiation factor 6-2)
